L-histidine degradation into L-glutamate in Erysipelothrix larvae

Class: Amino-acid degradation. Proteins placed by automatic annotation (unreviewed entries).

Other members. Genes: AOC36_11475 (A0A0X8H1V0)
